# Cell cycle organisation > mitosis and meiosis > meiotic recombination > meiotic double strand break initiation > meiotic topoisomerase-VI complex

Organism: Zostera marina
Source: MapMan bin assignment (PLAZA 5.0)

Cell cycle organisation > mitosis and meiosis > meiotic recombination > meiotic double strand break initiation > meiotic topoisomerase-VI complex > component a/SPO11 (2):
- Zosma03g11010
- Zosma04g26490

Cell cycle organisation > mitosis and meiosis > meiotic recombination > meiotic double strand break initiation > meiotic topoisomerase-VI complex > component b/MTOP6b (1):
Zosma06g18060

Cell cycle organisation > mitosis and meiosis > meiotic recombination > meiotic double strand break initiation > meiotic topoisomerase-VI complex > accessory component MIDGET (1):
Zosma02g15620

Cell cycle organisation > mitosis and meiosis > meiotic recombination > meiotic double strand break initiation > meiotic topoisomerase-VI complex > accessory component RHL1 (1):
Zosma06g28450

Identifier: 13.3.5.2.1
Parent bin: Cell cycle organisation > mitosis and meiosis > meiotic recombination > meiotic double strand break initiation
Child terms with annotated genes: Cell cycle organisation > mitosis and meiosis > meiotic recombination > meiotic double strand break initiation > meiotic topoisomerase-VI complex > component a/SPO11 (2); Cell cycle organisation > mitosis and meiosis > meiotic recombination > meiotic double strand break initiation > meiotic topoisomerase-VI complex > component b/MTOP6b (1); Cell cycle organisation > mitosis and meiosis > meiotic recombination > meiotic double strand break initiation > meiotic topoisomerase-VI complex > accessory component MIDGET (1); Cell cycle organisation > mitosis and meiosis > meiotic recombination > meiotic double strand break initiation > meiotic topoisomerase-VI complex > accessory component RHL1 (1)
